Photosynthesis > photophosphorylation > linear electron flow > ferredoxin electron carrier activities
Pisum sativum, MapMan bin assignment (PLAZA 5.0)

Identifier: 1.1.5.1
Parent bin: Photosynthesis > photophosphorylation > linear electron flow
Child terms with annotated genes: Photosynthesis > photophosphorylation > linear electron flow > ferredoxin electron carrier activities > NADP-reduction-targeted ferredoxin (Fd) (6); Photosynthesis > photophosphorylation > linear electron flow > ferredoxin electron carrier activities > non-NADP-reduction-targeted ferredoxin (FdC) (2)

Photosynthesis > photophosphorylation > linear electron flow > ferredoxin electron carrier activities > NADP-reduction-targeted ferredoxin (Fd) (6):
Psat6g231080 Psat7g063000 Psat6g231040 Psat7g188000 Psat7g188040 Psat3g090040

Photosynthesis > photophosphorylation > linear electron flow > ferredoxin electron carrier activities > non-NADP-reduction-targeted ferredoxin (FdC) (2):
Psat4g078880, Psat4g210440
